Organism: Weissella coleopterorum. Proteins placed by automatic annotation (unreviewed entries).

Sub-pathway: IMP from hypoxanthine
Step 1 of 1: hypoxanthine phosphoribosyltransferase (EC 2.4.2.8). Genes: hpt (G7084_00345, A0A6G8B1Y6)
  IMP + diphosphate = hypoxanthine + 5-phospho-alpha-D-ribose 1-diphosphate [RHEA:17973]
  GMP + diphosphate = guanine + 5-phospho-alpha-D-ribose 1-diphosphate [RHEA:25424]
Step 1 of 1: hypoxanthine phosphoribosyltransferase (EC 2.4.2.8). Genes: hpt (G7084_07215, A0A6G8B1A4)
  GMP + diphosphate = guanine + 5-phospho-alpha-D-ribose 1-diphosphate [RHEA:25424]
  IMP + diphosphate = hypoxanthine + 5-phospho-alpha-D-ribose 1-diphosphate [RHEA:17973]

Pathway: IMP biosynthesis via salvage pathway (purine metabolism) in Weissella coleopterorum.
